Fe-Mo cofactor biosynthesis in Schaedlerella arabinosiphila

Class: Cofactor biosynthesis. Proteins placed by automatic annotation (unreviewed entries).

Other members. Genes: EBB54_00270 (A0A3R8JUA5)
